MapMan bin: Protein translocation > nucleus > nucleocytoplasmic transport > RanGDP-specific nuclear import factor (NTF2)
Species: Acer truncatum
Database: MapMan bin assignment (PLAZA 5.0)
Identifier: 23.5.1.6
Parent bin: Protein translocation > nucleus > nucleocytoplasmic transport

Genes assigned to this bin (2):
- Atru.chr11.2342
- Atru.chr10.2155
